Glycine biosynthesis in Thermocladium modestius

Class: Amino-acid biosynthesis. Proteins placed by automatic annotation (unreviewed entries).

Other members. Genes: glyA (GCM10007981_07350, A0A830GVT1)
